KDO(2)-lipid A biosynthesis in Pseudaminobacter soli (ex Li et al. 2025)

Class: Glycolipid biosynthesis. Proteins placed by automatic annotation (unreviewed entries).

Other members. Genes: acpP (C7I85_09140, A0A2P7SFG7), C7I85_01785 (A0A2P7SN60)
